Pathway: Protein export - Pontibacillus chungwhensis
KEGG pathway pchu03060
Organism: Pontibacillus chungwhensis (Prokaryotes > Bacteria > Bacilli > Pontibacillus)
The steps and any description are KEGG's general ones. This genome's genes are matched to them by orthology.
Class: Genetic Information Processing > Folding, sorting and degradation

The protein export is the active transport of proteins from the cytoplasm to the exterior of the cell, or to the periplasmic compartment in Gram-negative bacteria. The sec dependent pathway is the general protein export system that transports newly synthesized proteins into or across the cell membrane. The translocation channel is formed from a conserved trimeric membrane protein complex, called the Sec61/SecY complex. The twin-arginine translocation (Tat) pathway is another protein transport system that transports folded proteins in bacteria, archaea, and chloroplasts. Many Tat systems comprise three functionally different membrane proteins, TatA, TatB, and TatC, but TatA and TatE seem to have overlapping functions, with TatA having by far the more important role.

## Genes
secY (QNI29_00830): preprotein translocase subunit SecY [K03076]
secE (QNI29_00655): preprotein translocase subunit SecE [K03073]
secG (QNI29_17485): preprotein translocase subunit SecG [K03075]
secD (QNI29_15100): protein translocase subunit SecD [K12257]
yajC (QNI29_15135): preprotein translocase subunit YajC [K03210]
yidC (QNI29_03730): membrane protein insertase YidC [K03217]
spoIIIJ (QNI29_20870): YidC family membrane integrase SpoIIIJ [K03217]
secA (QNI29_18050): preprotein translocase subunit SecA [K03070; EC 7.4.2.8]
secA2 (QNI29_18205): accessory Sec system translocase SecA2 [K03070; EC 7.4.2.8]
ffh (QNI29_09835): signal recognition particle protein [K03106; EC 3.6.5.4]
ftsY (QNI29_09825): signal recognition particle-docking protein FtsY [K03110]
tatA (QNI29_00115): twin-arginine translocase TatA/TatE family subunit [K03116]
QNI29_11180: twin-arginine translocase TatA/TatE family subunit [K03116]
tatA (QNI29_11185): twin-arginine translocase TatA/TatE family subunit [K03116]
tatC (QNI29_11175): twin-arginine translocase subunit TatC [K03118]
lepB (QNI29_04690): signal peptidase I [K03100; EC 3.4.21.89]
lepB (QNI29_08945): signal peptidase I [K03100; EC 3.4.21.89]
lepB (QNI29_09870): signal peptidase I [K03100; EC 3.4.21.89]
lepB (QNI29_13595): signal peptidase I [K03100; EC 3.4.21.89]
lspA (QNI29_07640): signal peptidase II [K03101; EC 3.4.23.36]
lspA (QNI29_09600): signal peptidase II [K03101; EC 3.4.23.36]
